PH01000110G0500 targets
Phyllostachys heterocycla, PlantRegMap

Method: promoter motif matches that lie in conserved elements or pass the FunTFBS conservation filter

Targets with a functional binding site (FunTFBS) (41):
PH01000000G4160, PH01000005G2890, PH01000018G2550, PH01000026G2140, PH01000033G1800, PH01000039G0450, PH01000069G0750, PH01000070G1490, PH01000072G0420, PH01000118G1630, PH01000173G0470, PH01000188G1090, PH01000198G1100, PH01000207G0080, PH01000222G0180, PH01000317G1120, PH01000327G1100, PH01000364G0650, PH01000368G0420, PH01000424G0580, PH01000507G0150, PH01000631G0540, PH01000878G0180, PH01000911G0180, PH01001015G0560,
PH01001036G0580, PH01001083G0060, PH01001573G0050, PH01001590G0100, PH01001619G0100, PH01001637G0470, PH01001881G0030, PH01002056G0260, PH01002571G0110, PH01003333G0130, PH01003627G0110, PH01003760G0060, PH01003763G0110, PH01004489G0050, PH01005029G0040, PH01005362G0110

Targets with a motif in a conserved element (73):
PH01001008G0490, PH01000003G0760, PH01003910G0030, PH01003097G0160, PH01000117G1390, PH01004222G0040, PH01000686G0340, PH01000048G1300, PH01002317G0230, PH01005158G0070, PH01000054G1710, PH01000223G0420, PH01001098G0440, PH01000001G1670, PH01001260G0160, PH01000531G0200, PH01000263G0760, PH01001803G0260, PH01008646G0010, PH01000600G0380, PH01001239G0650, PH01000343G0410, PH01000045G1330, PH01003904G0130, PH01000353G1180,
PH01002561G0240, PH01000700G0300, PH01000626G0750, PH01001175G0040, PH01004502G0160, PH01000021G1500, PH01003798G0070, PH01001239G0640, PH01000001G4990, PH01000624G0340, PH01000794G0630, PH01002350G0220, PH01000670G0270, PH01002854G0180, PH01000021G0800, PH01001407G0460, PH01000002G4250, PH01000264G1180, PH01000316G0900, PH01002631G0130, PH01003289G0150, PH01002105G0190, PH01001125G0050, PH01000048G1310, PH01000569G0440,
PH01000171G1030, PH01000068G1050, PH01000290G0170, PH01001881G0280, PH01002872G0090, PH01000062G0590, PH01000099G1140, PH01000576G0170, PH01002076G0320, PH01000141G0870, PH01000071G0330, PH01001053G0370, PH01000198G0670, PH01000951G0320, PH01000871G0250, PH01002823G0320, PH01001119G0310, PH01002057G0300, PH01000771G0310, PH01004601G0060, PH01001054G0400, PH01004279G0020, PH01004437G0120
